FoF1-type ATP synthase in Marinagarivorans cellulosilyticus GE09

Genome GCF_021655555.1 (Gammaproteobacteria); 9 of 12 orthologous groups present.

- AtpA, FoF1-type ATP synthase, alpha subunit (COG0056; EC 7.1.2.2): MARGE09_RS21385 (WP_236985208.1, 514 aa)
- AtpD, FoF1-type ATP synthase, beta subunit (COG0055; EC 7.1.2.2): MARGE09_RS21375 (WP_236985207.1, 466 aa)
- AtpG, FoF1-type ATP synthase, gamma subunit (COG0224; EC 7.1.2.2): MARGE09_RS21380 (WP_236987427.1, 286 aa)
- AtpH, FoF1-type ATP synthase, delta subunit (COG0712; EC 7.1.2.2): MARGE09_RS21390 (WP_236985209.1, 178 aa)
- AtpC, FoF1-type ATP synthase, epsilon subunit (COG0355; EC 7.1.2.2): MARGE09_RS21370 (WP_236985206.1, 141 aa)
- AtpB, FoF1-type ATP synthase, membrane subunit a (COG0356; EC 7.1.2.2): MARGE09_RS21405 (WP_236985212.1, 304 aa)
- AtpF, FoF1-type ATP synthase, membrane subunit b or b' (COG0711; EC 7.1.2.2): MARGE09_RS21395 (WP_236985210.1, 156 aa)
- AtpE, FoF1-type ATP synthase, membrane subunit c/Archaeal/vacuolar-type H+-ATPase, subunit K (COG0636; EC 7.1.2.2): MARGE09_RS08965 (WP_236986993.1, 83 aa), MARGE09_RS21400 (WP_236985211.1, 81 aa)
- AtpI, FoF1-type ATP synthase accessory protein AtpI (COG3312; EC 7.1.2.2): MARGE09_RS21410 (WP_236985213.1, 136 aa)
Not found in this genome: AtpZ (COG5336), Atp1 (COG5756), AtpR (COG5757)
